Complex: Predicted complex SHC2-VAV2
Organism: Homo sapiens
Complex Portal accession: CPX-23759

Components:
VAV2 (Guanine nucleotide exchange factor VAV2, UniProt P52735)
SHC2 (SHC-transforming protein 2, UniProt P98077)

hu.MAP: huMAP3_04371.1
Evidence: machine learning method evidence used in automatic assertion (ECO:0008004)